Organism: Cyclobacterium xiamenense. Proteins placed by automatic annotation (unreviewed entries).

Sub-pathway: sulfite from sulfate
Step 2 of 3: adenylyl-sulfate kinase (EC 2.7.1.25). Genes: cysC (SAMN05192553_104391, A0A1H6ZGE9)
  adenosine 5'-phosphosulfate + ATP = 3'-phosphoadenylyl sulfate + ADP + H(+) [RHEA:24152]

Pathway: hydrogen sulfide biosynthesis (sulfur metabolism) in Cyclobacterium xiamenense.
